Clusters of the STRING functional association network
Organism: Diploscapter pachys

Regulation of TORC1 signaling, and DM DNA-binding domain: WR25_01502 (Uncharacterized protein); WR25_13810 (DM domain-containing protein); WR25_23283 (WD_REPEATS_REGION domain-containing protein); WR25_18812 (Uncharacterized protein); WR25_12365 (Uncharacterized protein); WR25_07131 (Uncharacterized protein); WR25_10577 (Mitochondrial inner membrane protease subunit); WR25_21371 (Zinc_ribbon_16 domain-containing protein); WR25_20339 (Uncharacterized protein); WR25_14162 (Uncharacterized protein); WR25_26266 (Uncharacterized protein); WR25_12529 (Uncharacterized protein); WR25_19268 (DM domain-containing protein); WR25_22593 (Methyltranfer_dom domain-containing protein); WR25_00941 (Uncharacterized protein); WR25_25944 (Uncharacterized protein); WR25_06666 (Phosducin domain-containing protein); WR25_07422 (Uncharacterized protein); WR25_16604 (G_PROTEIN_RECEP_F1_2 domain-containing protein); WR25_17184 (DM domain-containing protein); WR25_03349 (Uncharacterized protein); WR25_06893 (Uncharacterized protein); WR25_25976 (Phosducin domain-containing protein); WR25_11098 (Uncharacterized protein); WR25_21991 (Uncharacterized protein); WR25_27245 (Uncharacterized protein); WR25_10126 (DM domain-containing protein); WR25_10141 (Zinc_ribbon_16 domain-containing protein); WR25_04584 (Uncharacterized protein)
Regulation of TORC1 signaling, and Lysosome-associated membrane glycoprotein: WR25_01502 (Uncharacterized protein); WR25_13810 (DM domain-containing protein); WR25_23283 (WD_REPEATS_REGION domain-containing protein); WR25_18812 (Uncharacterized protein); WR25_12365 (Uncharacterized protein); WR25_07131 (Uncharacterized protein); WR25_10577 (Mitochondrial inner membrane protease subunit); WR25_21371 (Zinc_ribbon_16 domain-containing protein); WR25_26266 (Uncharacterized protein); WR25_12529 (Uncharacterized protein); WR25_22593 (Methyltranfer_dom domain-containing protein); WR25_00941 (Uncharacterized protein); WR25_25944 (Uncharacterized protein); WR25_06666 (Phosducin domain-containing protein); WR25_07422 (Uncharacterized protein); WR25_16604 (G_PROTEIN_RECEP_F1_2 domain-containing protein); WR25_17184 (DM domain-containing protein); WR25_03349 (Uncharacterized protein); WR25_06893 (Uncharacterized protein); WR25_25976 (Phosducin domain-containing protein); WR25_21991 (Uncharacterized protein); WR25_27245 (Uncharacterized protein); WR25_10141 (Zinc_ribbon_16 domain-containing protein); WR25_04584 (Uncharacterized protein)
Regulation of TORC1 signaling, and Lysosome-associated membrane glycoprotein: WR25_23283 (WD_REPEATS_REGION domain-containing protein); WR25_18812 (Uncharacterized protein); WR25_12365 (Uncharacterized protein); WR25_07131 (Uncharacterized protein); WR25_21371 (Zinc_ribbon_16 domain-containing protein); WR25_26266 (Uncharacterized protein); WR25_12529 (Uncharacterized protein); WR25_00941 (Uncharacterized protein); WR25_25944 (Uncharacterized protein); WR25_06666 (Phosducin domain-containing protein); WR25_07422 (Uncharacterized protein); WR25_16604 (G_PROTEIN_RECEP_F1_2 domain-containing protein); WR25_03349 (Uncharacterized protein); WR25_06893 (Uncharacterized protein); WR25_25976 (Phosducin domain-containing protein); WR25_21991 (Uncharacterized protein); WR25_27245 (Uncharacterized protein); WR25_10141 (Zinc_ribbon_16 domain-containing protein); WR25_04584 (Uncharacterized protein)
Negative regulation of TORC1 signaling, and MIOS/Sea4: WR25_23283 (WD_REPEATS_REGION domain-containing protein); WR25_12365 (Uncharacterized protein); WR25_07131 (Uncharacterized protein); WR25_21371 (Zinc_ribbon_16 domain-containing protein); WR25_25944 (Uncharacterized protein); WR25_06666 (Phosducin domain-containing protein); WR25_16604 (G_PROTEIN_RECEP_F1_2 domain-containing protein); WR25_03349 (Uncharacterized protein); WR25_06893 (Uncharacterized protein); WR25_25976 (Phosducin domain-containing protein); WR25_21991 (Uncharacterized protein); WR25_10141 (Zinc_ribbon_16 domain-containing protein); WR25_04584 (Uncharacterized protein)
GATOR1 complex, and Intercellular bridge: WR25_23283 (WD_REPEATS_REGION domain-containing protein); WR25_07131 (Uncharacterized protein); WR25_03349 (Uncharacterized protein); WR25_06893 (Uncharacterized protein); WR25_04584 (Uncharacterized protein)
DM DNA binding domain, and Doublesex DNA-binding motif: WR25_20339 (Uncharacterized protein); WR25_14162 (Uncharacterized protein); WR25_19268 (DM domain-containing protein); WR25_11098 (Uncharacterized protein); WR25_10126 (DM domain-containing protein)
Signal peptidase complex: WR25_10587 (Nudix hydrolase domain-containing protein); WR25_00601 (Signal peptidase complex catalytic subunit SEC11); WR25_16602 (Peptidase_S24 domain-containing protein); WR25_08224 (Uncharacterized protein); WR25_13177 (Uncharacterized protein)
DM DNA-binding domain: WR25_05035 (DM domain-containing protein); WR25_00083 (Uncharacterized protein); WR25_02819 (Uncharacterized protein); WR25_03466 (DM domain-containing protein); WR25_07865 (DM domain-containing protein)
Mixed, incl. Basic-leucine zipper domain superfamily, and UDP-xylose transmembrane transport: WR25_01506 (Uncharacterized protein); WR25_06493 (DC_STAMP domain-containing protein); WR25_09654 (Protein kinase domain-containing protein); WR25_14718 (Uncharacterized protein); WR25_14724 (BZIP domain-containing protein); WR25_19547 (BZIP domain-containing protein); WR25_10594 (BZIP domain-containing protein); WR25_12101 (BZIP domain-containing protein); WR25_03218 (BZIP domain-containing protein); WR25_02728 (BZIP domain-containing protein); WR25_25385 (BZIP domain-containing protein); WR25_26262 (Uncharacterized protein); WR25_26901 (Uncharacterized protein); WR25_01049 (Uncharacterized protein); WR25_01050 (BZIP domain-containing protein); WR25_07448 (BZIP domain-containing protein); WR25_24030 (Uncharacterized protein); WR25_04287 (BZIP domain-containing protein); WR25_18560 (BZIP domain-containing protein); WR25_22170 (BZIP domain-containing protein); WR25_03974 (Uncharacterized protein); WR25_18704 (BZIP domain-containing protein); WR25_18925 (Ribosomal protein S6 kinase); WR25_04658 (BZIP domain-containing protein); WR25_00775 (Protein kinase domain-containing protein); WR25_07927 (Non-specific serine/threonine protein kinase); WR25_16948 (Uncharacterized protein); WR25_23664 (BZIP domain-containing protein); WR25_26784 (BZIP domain-containing protein); WR25_02535 (Histone-lysine N-methyltransferase, H3 lysine-79 specific); WR25_00887 (BZIP domain-containing protein); WR25_09560 (Uncharacterized protein); WR25_10309 (Uncharacterized protein); WR25_16718 (Uncharacterized protein); WR25_19115 (TORC_N domain-containing protein); WR25_21854 (Uncharacterized protein); WR25_22491 (Uncharacterized protein); WR25_24962 (Uncharacterized protein); WR25_24961 (Uncharacterized protein); WR25_01942 (BZIP domain-containing protein); WR25_24463 (Uncharacterized protein); WR25_22748 (BZIP domain-containing protein); WR25_23093 (BZIP domain-containing protein); WR25_11926 (BZIP domain-containing protein); WR25_26558 (BZIP domain-containing protein); WR25_18964 (Uncharacterized protein); WR25_18963 (Uncharacterized protein)
Basic-leucine zipper domain superfamily, and UDP-xylose transmembrane transport: WR25_01506 (Uncharacterized protein); WR25_09654 (Protein kinase domain-containing protein); WR25_14718 (Uncharacterized protein); WR25_14724 (BZIP domain-containing protein); WR25_19547 (BZIP domain-containing protein); WR25_10594 (BZIP domain-containing protein); WR25_12101 (BZIP domain-containing protein); WR25_03218 (BZIP domain-containing protein); WR25_02728 (BZIP domain-containing protein); WR25_25385 (BZIP domain-containing protein); WR25_26262 (Uncharacterized protein); WR25_26901 (Uncharacterized protein); WR25_01049 (Uncharacterized protein); WR25_01050 (BZIP domain-containing protein); WR25_07448 (BZIP domain-containing protein); WR25_24030 (Uncharacterized protein); WR25_04287 (BZIP domain-containing protein); WR25_18560 (BZIP domain-containing protein); WR25_22170 (BZIP domain-containing protein); WR25_03974 (Uncharacterized protein); WR25_18704 (BZIP domain-containing protein); WR25_18925 (Ribosomal protein S6 kinase); WR25_04658 (BZIP domain-containing protein); WR25_00775 (Protein kinase domain-containing protein); WR25_07927 (Non-specific serine/threonine protein kinase); WR25_23664 (BZIP domain-containing protein); WR25_26784 (BZIP domain-containing protein); WR25_00887 (BZIP domain-containing protein); WR25_09560 (Uncharacterized protein); WR25_10309 (Uncharacterized protein); WR25_16718 (Uncharacterized protein); WR25_19115 (TORC_N domain-containing protein); WR25_21854 (Uncharacterized protein); WR25_22491 (Uncharacterized protein); WR25_01942 (BZIP domain-containing protein); WR25_24463 (Uncharacterized protein); WR25_22748 (BZIP domain-containing protein); WR25_23093 (BZIP domain-containing protein); WR25_11926 (BZIP domain-containing protein); WR25_26558 (BZIP domain-containing protein)
Basic-leucine zipper domain superfamily, and Wolframin family: WR25_01506 (Uncharacterized protein); WR25_14718 (Uncharacterized protein); WR25_14724 (BZIP domain-containing protein); WR25_19547 (BZIP domain-containing protein); WR25_10594 (BZIP domain-containing protein); WR25_12101 (BZIP domain-containing protein); WR25_03218 (BZIP domain-containing protein); WR25_02728 (BZIP domain-containing protein); WR25_25385 (BZIP domain-containing protein); WR25_26262 (Uncharacterized protein); WR25_01049 (Uncharacterized protein); WR25_01050 (BZIP domain-containing protein); WR25_07448 (BZIP domain-containing protein); WR25_24030 (Uncharacterized protein); WR25_04287 (BZIP domain-containing protein); WR25_22170 (BZIP domain-containing protein); WR25_18925 (Ribosomal protein S6 kinase); WR25_04658 (BZIP domain-containing protein); WR25_07927 (Non-specific serine/threonine protein kinase); WR25_23664 (BZIP domain-containing protein); WR25_26784 (BZIP domain-containing protein); WR25_00887 (BZIP domain-containing protein); WR25_19115 (TORC_N domain-containing protein); WR25_01942 (BZIP domain-containing protein); WR25_22748 (BZIP domain-containing protein); WR25_23093 (BZIP domain-containing protein); WR25_11926 (BZIP domain-containing protein); WR25_26558 (BZIP domain-containing protein)
Basic-leucine zipper domain superfamily, and Wolframin family: WR25_01506 (Uncharacterized protein); WR25_19547 (BZIP domain-containing protein); WR25_10594 (BZIP domain-containing protein); WR25_12101 (BZIP domain-containing protein); WR25_03218 (BZIP domain-containing protein); WR25_02728 (BZIP domain-containing protein); WR25_26262 (Uncharacterized protein); WR25_01049 (Uncharacterized protein); WR25_01050 (BZIP domain-containing protein); WR25_04287 (BZIP domain-containing protein); WR25_22170 (BZIP domain-containing protein); WR25_23664 (BZIP domain-containing protein); WR25_26784 (BZIP domain-containing protein); WR25_00887 (BZIP domain-containing protein); WR25_01942 (BZIP domain-containing protein); WR25_22748 (BZIP domain-containing protein); WR25_23093 (BZIP domain-containing protein); WR25_26558 (BZIP domain-containing protein)
Mixed, incl. Positive regulation of transcription from RNA polymerase II promoter involved in unfolded protein response, and Wolframin family: WR25_01506 (Uncharacterized protein); WR25_19547 (BZIP domain-containing protein); WR25_10594 (BZIP domain-containing protein); WR25_12101 (BZIP domain-containing protein); WR25_03218 (BZIP domain-containing protein); WR25_02728 (BZIP domain-containing protein); WR25_26262 (Uncharacterized protein); WR25_01049 (Uncharacterized protein); WR25_22170 (BZIP domain-containing protein); WR25_23664 (BZIP domain-containing protein); WR25_00887 (BZIP domain-containing protein); WR25_23093 (BZIP domain-containing protein)
Positive regulation of transcription from RNA polymerase II promoter involved in unfolded protein response, and Wolframin family: WR25_01506 (Uncharacterized protein); WR25_19547 (BZIP domain-containing protein); WR25_10594 (BZIP domain-containing protein); WR25_12101 (BZIP domain-containing protein); WR25_02728 (BZIP domain-containing protein); WR25_26262 (Uncharacterized protein)
CREB phosphorylation, and cAMP response element binding: WR25_14724 (BZIP domain-containing protein); WR25_25385 (BZIP domain-containing protein); WR25_07448 (BZIP domain-containing protein); WR25_18925 (Ribosomal protein S6 kinase); WR25_04658 (BZIP domain-containing protein); WR25_07927 (Non-specific serine/threonine protein kinase)
Mixed, incl. UDP-xylose transmembrane transport, and Coagulation factor 5/8 C-terminal domain, discoidin domain: WR25_09654 (Protein kinase domain-containing protein); WR25_26901 (Uncharacterized protein); WR25_18560 (BZIP domain-containing protein); WR25_03974 (Uncharacterized protein); WR25_18704 (BZIP domain-containing protein); WR25_00775 (Protein kinase domain-containing protein); WR25_09560 (Uncharacterized protein); WR25_10309 (Uncharacterized protein); WR25_16718 (Uncharacterized protein); WR25_21854 (Uncharacterized protein); WR25_22491 (Uncharacterized protein); WR25_24463 (Uncharacterized protein)
Mixed, incl. CCAAT/enhancer-binding protein C/EBP, and Pointed domain: WR25_09654 (Protein kinase domain-containing protein); WR25_18560 (BZIP domain-containing protein); WR25_03974 (Uncharacterized protein); WR25_18704 (BZIP domain-containing protein); WR25_00775 (Protein kinase domain-containing protein); WR25_09560 (Uncharacterized protein); WR25_24463 (Uncharacterized protein)
UDP-xylose transmembrane transport, and Coagulation factor 5/8 C-terminal domain, discoidin domain: WR25_26901 (Uncharacterized protein); WR25_10309 (Uncharacterized protein); WR25_16718 (Uncharacterized protein); WR25_21854 (Uncharacterized protein); WR25_22491 (Uncharacterized protein)
Methylated histone binding: WR25_02535 (Histone-lysine N-methyltransferase, H3 lysine-79 specific); WR25_24962 (Uncharacterized protein); WR25_24961 (Uncharacterized protein); WR25_18964 (Uncharacterized protein); WR25_18963 (Uncharacterized protein)
Mixed, incl. Ciliary transition zone, and Cargo trafficking to the periciliary membrane: WR25_03936 (Uncharacterized protein); WR25_03937 (C2-C2_1 domain-containing protein); WR25_13066 (CAP-Gly domain-containing protein); WR25_05024 (Doublecortin domain-containing protein); WR25_05007 (Uncharacterized protein); WR25_13728 (Protein XRP2); WR25_11386 (CAP-Gly domain-containing protein); WR25_14717 (EF-hand domain-containing protein); WR25_17091 (ARL2_Bind_BART domain-containing protein); WR25_00655 (RRM domain-containing protein); WR25_11119 (GMP_PDE_delta domain-containing protein); WR25_00584 (Uncharacterized protein); WR25_10416 (Tubulin-specific chaperone A); WR25_26436 (Tubulin-specific chaperone A); WR25_25837 (Uncharacterized protein); WR25_22606 (Uncharacterized protein); WR25_03244 (C2 domain-containing protein); WR25_01924 (Uncharacterized protein); WR25_15830 (Septin-type G domain-containing protein); WR25_13285 (C-CAP/cofactor C-like domain-containing protein); WR25_24031 (EF-hand domain-containing protein); WR25_12748 (Uncharacterized protein); WR25_19704 (Uncharacterized protein); WR25_24027 (Uncharacterized protein); WR25_06687 (TFCD_C domain-containing protein); WR25_09495 (ARL2_Bind_BART domain-containing protein); WR25_13912 (DUF1619 domain-containing protein); WR25_10928 (C2 domain-containing protein); WR25_20930 (G domain-containing protein); WR25_01137 (Uncharacterized protein); WR25_12225 (G_PROTEIN_RECEP_F1_2 domain-containing protein); WR25_19756 (Uncharacterized protein); WR25_00067 (Septin-type G domain-containing protein); WR25_09787 (CAP-Gly domain-containing protein); WR25_14702 (Uncharacterized protein); WR25_13601 (Kin17_mid domain-containing protein); WR25_06601 (C-CAP/cofactor C-like domain-containing protein); WR25_10383 (Uncharacterized protein); WR25_10384 (Uncharacterized protein); WR25_24920 (Metalloendopeptidase); WR25_18212 (TFCD_C domain-containing protein); WR25_19779 (PHD-type domain-containing protein); WR25_21705 (Uncharacterized protein); WR25_25620 (Uncharacterized protein); WR25_15416 (Uncharacterized protein); WR25_13137 (Uncharacterized protein); WR25_13139 (Uncharacterized protein); WR25_13140 (Uncharacterized protein); WR25_13136 (Uncharacterized protein); WR25_06042 (C2-C2_1 domain-containing protein); WR25_20219 (Uncharacterized protein); WR25_24300 (Uncharacterized protein); WR25_07477 (Uncharacterized protein); WR25_06178 (Uncharacterized protein); WR25_24373 (CAP-Gly domain-containing protein); WR25_25283 (Uncharacterized protein); WR25_13274 (Uncharacterized protein); WR25_23154 (PKD_channel domain-containing protein); WR25_08977 (Uncharacterized protein); WR25_00454 (PLAT domain-containing protein)
Mixed, incl. Ciliary transition zone, and Post-chaperonin tubulin folding pathway: WR25_03936 (Uncharacterized protein); WR25_03937 (C2-C2_1 domain-containing protein); WR25_13066 (CAP-Gly domain-containing protein); WR25_05024 (Doublecortin domain-containing protein); WR25_05007 (Uncharacterized protein); WR25_13728 (Protein XRP2); WR25_11386 (CAP-Gly domain-containing protein); WR25_14717 (EF-hand domain-containing protein); WR25_17091 (ARL2_Bind_BART domain-containing protein); WR25_00655 (RRM domain-containing protein); WR25_11119 (GMP_PDE_delta domain-containing protein); WR25_00584 (Uncharacterized protein); WR25_10416 (Tubulin-specific chaperone A); WR25_26436 (Tubulin-specific chaperone A); WR25_25837 (Uncharacterized protein); WR25_22606 (Uncharacterized protein); WR25_03244 (C2 domain-containing protein); WR25_01924 (Uncharacterized protein); WR25_15830 (Septin-type G domain-containing protein); WR25_13285 (C-CAP/cofactor C-like domain-containing protein); WR25_24031 (EF-hand domain-containing protein); WR25_12748 (Uncharacterized protein); WR25_19704 (Uncharacterized protein); WR25_24027 (Uncharacterized protein); WR25_06687 (TFCD_C domain-containing protein); WR25_09495 (ARL2_Bind_BART domain-containing protein); WR25_10928 (C2 domain-containing protein); WR25_20930 (G domain-containing protein); WR25_12225 (G_PROTEIN_RECEP_F1_2 domain-containing protein); WR25_19756 (Uncharacterized protein); WR25_00067 (Septin-type G domain-containing protein); WR25_09787 (CAP-Gly domain-containing protein); WR25_14702 (Uncharacterized protein); WR25_06601 (C-CAP/cofactor C-like domain-containing protein); WR25_10383 (Uncharacterized protein); WR25_10384 (Uncharacterized protein); WR25_24920 (Metalloendopeptidase); WR25_18212 (TFCD_C domain-containing protein); WR25_19779 (PHD-type domain-containing protein); WR25_25620 (Uncharacterized protein); WR25_13137 (Uncharacterized protein); WR25_13139 (Uncharacterized protein); WR25_13140 (Uncharacterized protein); WR25_13136 (Uncharacterized protein); WR25_06042 (C2-C2_1 domain-containing protein); WR25_20219 (Uncharacterized protein); WR25_24300 (Uncharacterized protein); WR25_07477 (Uncharacterized protein); WR25_06178 (Uncharacterized protein); WR25_24373 (CAP-Gly domain-containing protein); WR25_25283 (Uncharacterized protein); WR25_13274 (Uncharacterized protein); WR25_23154 (PKD_channel domain-containing protein); WR25_08977 (Uncharacterized protein); WR25_00454 (PLAT domain-containing protein)
Mixed, incl. Protein localization to ciliary transition zone, and Polycystin cation channel, PKD1/PKD2: WR25_03936 (Uncharacterized protein); WR25_03937 (C2-C2_1 domain-containing protein); WR25_14717 (EF-hand domain-containing protein); WR25_00584 (Uncharacterized protein); WR25_25837 (Uncharacterized protein); WR25_03244 (C2 domain-containing protein); WR25_01924 (Uncharacterized protein); WR25_15830 (Septin-type G domain-containing protein); WR25_24031 (EF-hand domain-containing protein); WR25_12748 (Uncharacterized protein); WR25_19704 (Uncharacterized protein); WR25_24027 (Uncharacterized protein); WR25_10928 (C2 domain-containing protein); WR25_20930 (G domain-containing protein); WR25_12225 (G_PROTEIN_RECEP_F1_2 domain-containing protein); WR25_19756 (Uncharacterized protein); WR25_00067 (Septin-type G domain-containing protein); WR25_14702 (Uncharacterized protein); WR25_10383 (Uncharacterized protein); WR25_10384 (Uncharacterized protein); WR25_24920 (Metalloendopeptidase); WR25_25620 (Uncharacterized protein); WR25_13137 (Uncharacterized protein); WR25_13139 (Uncharacterized protein); WR25_13140 (Uncharacterized protein); WR25_13136 (Uncharacterized protein); WR25_06042 (C2-C2_1 domain-containing protein); WR25_20219 (Uncharacterized protein); WR25_24300 (Uncharacterized protein); WR25_25283 (Uncharacterized protein); WR25_13274 (Uncharacterized protein); WR25_23154 (PKD_channel domain-containing protein); WR25_08977 (Uncharacterized protein); WR25_00454 (PLAT domain-containing protein)
Protein localization to ciliary transition zone, and Nephrocystin-1: WR25_03936 (Uncharacterized protein); WR25_03937 (C2-C2_1 domain-containing protein); WR25_14717 (EF-hand domain-containing protein); WR25_00584 (Uncharacterized protein); WR25_25837 (Uncharacterized protein); WR25_03244 (C2 domain-containing protein); WR25_24031 (EF-hand domain-containing protein); WR25_12748 (Uncharacterized protein); WR25_19704 (Uncharacterized protein); WR25_10928 (C2 domain-containing protein); WR25_00067 (Septin-type G domain-containing protein); WR25_14702 (Uncharacterized protein); WR25_10383 (Uncharacterized protein); WR25_10384 (Uncharacterized protein); WR25_24920 (Metalloendopeptidase); WR25_25620 (Uncharacterized protein); WR25_13137 (Uncharacterized protein); WR25_13139 (Uncharacterized protein); WR25_13140 (Uncharacterized protein); WR25_13136 (Uncharacterized protein); WR25_06042 (C2-C2_1 domain-containing protein); WR25_20219 (Uncharacterized protein); WR25_24300 (Uncharacterized protein); WR25_13274 (Uncharacterized protein); WR25_08977 (Uncharacterized protein)
Nephrocystin-4, and RPGRIP1 family: WR25_03936 (Uncharacterized protein); WR25_03937 (C2-C2_1 domain-containing protein); WR25_00067 (Septin-type G domain-containing protein); WR25_14702 (Uncharacterized protein); WR25_10383 (Uncharacterized protein); WR25_10384 (Uncharacterized protein); WR25_13137 (Uncharacterized protein); WR25_13139 (Uncharacterized protein); WR25_13140 (Uncharacterized protein); WR25_06042 (C2-C2_1 domain-containing protein); WR25_20219 (Uncharacterized protein); WR25_13274 (Uncharacterized protein)
Neuronal signal transduction, and RPGRIP1 family: WR25_03936 (Uncharacterized protein); WR25_14702 (Uncharacterized protein); WR25_10383 (Uncharacterized protein); WR25_13139 (Uncharacterized protein); WR25_13140 (Uncharacterized protein); WR25_06042 (C2-C2_1 domain-containing protein); WR25_13274 (Uncharacterized protein)
MKS complex, and FAM86, N-terminal: WR25_14717 (EF-hand domain-containing protein); WR25_00584 (Uncharacterized protein); WR25_03244 (C2 domain-containing protein); WR25_24031 (EF-hand domain-containing protein); WR25_12748 (Uncharacterized protein); WR25_19704 (Uncharacterized protein); WR25_10928 (C2 domain-containing protein); WR25_24920 (Metalloendopeptidase); WR25_24300 (Uncharacterized protein); WR25_08977 (Uncharacterized protein)
MKS complex: WR25_00584 (Uncharacterized protein); WR25_10928 (C2 domain-containing protein); WR25_24920 (Metalloendopeptidase); WR25_24300 (Uncharacterized protein); WR25_08977 (Uncharacterized protein)
Myosin II complex, and Troponin: WR25_00456 (Uncharacterized protein); WR25_15732 (Uncharacterized protein); WR25_08076 (Uncharacterized protein); WR25_26163 (Uncharacterized protein); WR25_11788 (Uncharacterized protein); WR25_15011 (Myosin_tail_1 domain-containing protein); WR25_16035 (Uncharacterized protein); WR25_21409 (Myosin motor domain-containing protein); WR25_17000 (Uncharacterized protein); WR25_17001 (Myosin motor domain-containing protein); WR25_21544 (Uncharacterized protein); WR25_03286 (Uncharacterized protein); WR25_05630 (Uncharacterized protein); WR25_12306 (Uncharacterized protein); WR25_02984 (Uncharacterized protein); WR25_06531 (Uncharacterized protein); WR25_27035 (Uncharacterized protein); WR25_12485 (Uncharacterized protein); WR25_16666 (Uncharacterized protein); WR25_14293 (Uncharacterized protein); WR25_16063 (Myosin_tail_1 domain-containing protein); WR25_24826 (Uncharacterized protein); WR25_07948 (Uncharacterized protein); WR25_08785 (Uncharacterized protein); WR25_11630 (Uncharacterized protein); WR25_08077 (Uncharacterized protein); WR25_18758 (Myosin motor domain-containing protein); WR25_17903 (Uncharacterized protein); WR25_08409 (Myosin_tail_1 domain-containing protein); WR25_08423 (Uncharacterized protein); WR25_17904 (Uncharacterized protein); WR25_13702 (Uncharacterized protein); WR25_24776 (Uncharacterized protein); WR25_03319 (Myosin_tail_1 domain-containing protein); WR25_07257 (Uncharacterized protein); WR25_16129 (Uncharacterized protein); WR25_02953 (Myosin_tail_1 domain-containing protein); WR25_24966 (Uncharacterized protein); WR25_14780 (Uncharacterized protein); WR25_09128 (Uncharacterized protein); WR25_24427 (Uncharacterized protein); WR25_16902 (Uncharacterized protein); WR25_24255 (Uncharacterized protein); WR25_16903 (Uncharacterized protein); WR25_15058 (Myosin motor domain-containing protein); WR25_26205 (Uncharacterized protein); WR25_17741 (Uncharacterized protein); WR25_05972 (Uncharacterized protein); WR25_10151 (Uncharacterized protein); WR25_10150 (Uncharacterized protein); WR25_02811 (Uncharacterized protein); WR25_09189 (Uncharacterized protein); WR25_14188 (Uncharacterized protein); WR25_12620 (Myosin motor domain-containing protein); WR25_18959 (Uncharacterized protein); WR25_20112 (Myosin motor domain-containing protein)
